XMP biosynthesis via de novo pathway in Etheostoma spectabile

Class: Purine metabolism. Proteins placed by automatic annotation (unreviewed entries).

Sub-pathway: XMP from IMP
Step 1 of 1: IMP dehydrogenase (EC 1.1.1.205). Genes: IMPDH (FQN60_010591, A0A5J5C8J4), IMPDH (FQN60_005758, A0A5J5CH35), IMPDH (FQN60_014129, A0A5J5DBP5)
  IMP + NAD(+) + H2O = XMP + NADH + H(+) [RHEA:11708]

Not placed at a step:
Other members. Genes: FQN60_006016 (A0A5J5C6Z6)
